A KEGG organism pathway
Organism: Cryptococcus tetragattii (Eukaryotes > Fungi > Basidiomycetes > Tremellomycetes)
Derived from the reference map by orthology, which does not show that the pathway is active here.

## Interactions and regulation (reference wiring, genes placed by orthology)
  Key: -> activation, -| inhibition, => induced expression, =| repressed expression, --- binding, -+- dissociation, ..> indirect effect, -/- lost interaction, ... state change.
  Sirolimus (JAN/USAN/INN) is linked to I308_103638 (relation type not given)
  I308_103638 -> the complex of I308_101595 + I308_102277
  I308_102011 -> I308_105536 (phosphorylation)
  I308_105536 -> I308_103331 (phosphorylation)
  I308_103331 -> I308_104576 (phosphorylation)
  I308_100958 -> I308_101705 (phosphorylation)
  I308_101705 -> I308_103721/I308_103281/I308_104488 (indirect effect)
  I308_103486 -> I308_101835
  I308_101835 -> I308_105452
  I308_105249 -> I308_101835

## Genes
  I308_101347 (91988205): 1-phosphatidylinositol-4-phosphate 5-kinase [K00889; EC 2.7.1.68]
  I308_106752 (91993605): DNA polymerase gamma 1 [K02332; EC 2.7.7.7]
  I308_102011 (91988869): classical protein kinase C alpha type [K02677; EC 2.7.11.13]
  I308_103721 (91990577): casein kinase II subunit alpha [K03097; EC 2.7.11.1]
  I308_103281 (91990137): casein kinase II subunit beta [K03115]
  I308_104488 (91991344): casein kinase II subunit beta [K03115]
  I308_101705 (91988563): p38 MAP kinase [K04441; EC 2.7.11.24]
  I308_104576 (91991432): mitogen-activated protein kinase 7 [K04464; EC 2.7.11.24]
  I308_103638 (91990494): serine/threonine-protein kinase mTOR [K07203; EC 2.7.11.1]
  I308_100075 (91986933): serine/threonine-protein kinase ULK2 [K08269; EC 2.7.11.1]
  I308_103331 (91990187): mitogen-activated protein kinase kinase [K08294; EC 2.7.12.2]
  I308_105452 (91992307): autophagy-related protein 11 [K08330]
  I308_100912 (91987770): GABA(A) receptor-associated protein [K08341]
  I308_101595 (91988453): small nuclear ribonucleoprotein D3 [K11088]
  I308_100958 (91987816): mitogen-activated protein kinase kinase [K11227; EC 2.7.12.2]
  I308_105536 (91992391): mitogen-activated protein kinase kinase kinase [K11229; EC 2.7.11.25]
  I308_102277 (91989135): paired amphipathic helix protein Sin3a [K11644]
  I308_105014 (91991870): ubiquitin carboxyl-terminal hydrolase 10 [K11841; EC 3.4.19.12]
  I308_101835 (91988693): (RefSeq) hypothetical protein [K17065; EC 3.6.5.5]
  I308_105249 (91992105): mitochondrial distribution and morphology protein 12 [K17765]
  I308_101948 (91988806): mitochondrial proton/calcium exchanger protein [K17800]
  I308_103486 (91990342): mitochondrial fission 1 protein [K17969]
  I308_106359 (91993214): protein phosphatase PTC6 [K19708; EC 3.1.3.16, 3.1.3.43]

Name of this pathway: Mitophagy - yeast - Cryptococcus tetragattii
KEGG pathway cteg04139
Class: Cellular Processes > Transport and catabolism
